L-lysine degradation via saccharopine pathway in Marininema mesophilum

Class: Amino-acid degradation. Proteins placed by automatic annotation (unreviewed entries).

Sub-pathway: glutaryl-CoA from L-lysine
Step 6 of 6: dihydrolipoyllysine-residue succinyltransferase (EC 2.3.1.61). Genes: SAMN05444487_108108 (A0A1H2XZI4)
  N(6)-[(R)-dihydrolipoyl]-L-lysyl-[protein] + succinyl-CoA = N(6)-[(R)-S(8)-succinyldihydrolipoyl]-L-lysyl-[protein] + CoA [RHEA:15213]
